Organism: Oryza sativa Japonica Group
Source: MapMan bin assignment (MapMan store resource 541)

Genes assigned to this bin (1):
- LOC4329520 (chaperone protein ClpD1, chloroplastic-like)

MapMan bin: Protein homeostasis > proteolysis > serine-type peptidase activities > chloroplast Clp-type protease complex > chaperone component ClpD
Identifier: 19.4.2.9.5
Parent bin: Protein homeostasis > proteolysis > serine-type peptidase activities > chloroplast Clp-type protease complex
